# Carbapenem biosynthesis - Actinospongiicola halichondriae
KEGG pathway ahai00332
Organism: Actinospongiicola halichondriae (Prokaryotes > Bacteria > Actinomycetota > Actinospongiicola)
Derived from the reference map by orthology, which does not show that the pathway is active here.
Only part of this genome's gene assignments is listed here.
Class: Metabolism > Biosynthesis of other secondary metabolites

[Reactions]
L-Glutamate => L-Glutamyl 5-phosphate. ATP + L-Glutamate <=> ADP + L-Glutamyl 5-phosphate (R00239, EC 2.7.2.11). Catalysed by glutamate 5-kinase: proB (AB8619_11320).
